L-threonine biosynthesis in Brevibacterium linens

Class: Amino-acid biosynthesis. Proteins placed by automatic annotation (unreviewed entries).

Sub-pathway: L-threonine from L-aspartate
Step 1 of 5: aspartate kinase (EC 2.7.2.4). Genes: AE0388_2714 (A0A0B9A0R6)
  L-aspartate + ATP = 4-phospho-L-aspartate + ADP [RHEA:23776]
Step 2 of 5: aspartate-semialdehyde dehydrogenase (EC 1.2.1.11). Genes: asd (AE0388_2715, A0A0B9A081)
  L-aspartate 4-semialdehyde + phosphate + NADP(+) = 4-phospho-L-aspartate + NADPH + H(+) [RHEA:24284]
Step 3 of 5: homoserine dehydrogenase (EC 1.1.1.3). Genes: AE0388_2408 (A0A0B9AR59)
  L-homoserine + NAD(+) = L-aspartate 4-semialdehyde + NADH + H(+) [RHEA:15757]
  L-homoserine + NADP(+) = L-aspartate 4-semialdehyde + NADPH + H(+) [RHEA:15761]
Step 4 of 5: homoserine kinase (EC 2.7.1.39). Genes: thrB (AE0388_2410, A0A0B8ZZC7)
  L-homoserine + ATP = O-phospho-L-homoserine + ADP + H(+) [RHEA:13985]
Step 5 of 5: threonine synthase (EC 4.2.3.1). Genes: AE0388_2409 (A0A0B8ZZV6)
  O-phospho-L-homoserine + H2O = L-threonine + phosphate [RHEA:10840]
